Organism: Chenopodium quinoa
Source: MapMan bin assignment (PLAZA 5.0)

Genes assigned to this bin (2):
- LOC110705769 (AUGMIN subunit 5-like)
- AUR62023158

MapMan bin: Cytoskeleton organisation > microtubular network > microtubule Tubulin heterodimer formation > Augmin gamma-Tubulin Ring Complex recruiting complex > component AUG5
Identifier: 20.1.2.2.5
Parent bin: Cytoskeleton organisation > microtubular network > microtubule Tubulin heterodimer formation > Augmin gamma-Tubulin Ring Complex recruiting complex
